EMBL GEMs Corynebacterium camporealensis DSM 44610: Transport, extracellular
Organism: Corynebacterium camporealensis DSM 44610
42 reactions and 23 genes.
The model file names no subsystems; reactions are grouped by the subsystem or pathway that their identifiers have in BiGG, VMH, KEGG or MetaCyc, so a group may be only a fragment of its pathway.

reaction | equation | compartment | EC | gene rule | PMID
ABUTt2r: 4 aminobutyrate reversible transport in via proton symport | 4-Aminobutanoate [extracellular space] + H+ [extracellular space] <-> 4-Aminobutanoate [cytosol] + H+ [cytosol] | several | - | WP_081961446.1 | -
ACALDt: Acetaldehyde reversible transport | Acetaldehyde [extracellular space] <-> Acetaldehyde [cytosol] | several | - | none (spontaneous) | -
AKGMAL: Alpha ketoglutaratemalate transporter | 2-Oxoglutarate [cytosol] + L-Malate [extracellular space] <-> L-Malate [cytosol] + 2-Oxoglutarate [extracellular space] | several | - | WP_046453518.1 | -
ALAt2r: L alanine reversible transport via proton symport | L-Alanine [extracellular space] + H+ [extracellular space] <-> L-Alanine [cytosol] + H+ [cytosol] | several | - | WP_035105113.1 or WP_035105508.1 or WP_035105844.1 | -
ALAt4: Alanine-Sodium symporter | L-Alanine [extracellular space] + Sodium [extracellular space] -> L-Alanine [cytosol] + Sodium [cytosol] | several | - | WP_035105508.1 | -
ASPt2_2: Aspartate transport via proton symport (2 H) | L-Aspartate [extracellular space] + 2 H+ [extracellular space] -> L-Aspartate [cytosol] + 2 H+ [cytosol] | several | - | WP_035105747.1 | -
ASPt2_3: L-asparate transport via proton symport (3 H) | L-Aspartate [extracellular space] + 3 H+ [extracellular space] -> L-Aspartate [cytosol] + 3 H+ [cytosol] | several | - | WP_046453373.1 | -
BZt: Benzoate transport (diffusion) | Benzoate [extracellular space] <-> Benzoate [cytosol] | several | - | none (spontaneous) | -
CHLt2: Choline transport via proton symport | Choline [extracellular space] + H+ [extracellular space] <-> Choline [cytosol] + H+ [cytosol] | several | - | WP_035106045.1 | -
CO2t: CO2 transporter via diffusion | CO2 [extracellular space] <-> CO2 [cytosol] | several | - | none (spontaneous) | -
D_LACt2: D lactate transport via proton symport | H+ [extracellular space] + D-Lactate [extracellular space] <-> H+ [cytosol] + D-Lactate [cytosol] | several | - | WP_046453327.1 | -
ETHAt: Ethanolamine transport via diffusion  extracellular | Ethanolamine [extracellular space] <-> Ethanolamine [cytosol] | several | - | - | -
FUMt2_2: Fumarate transport via proton symport (2 H) | Fumarate [extracellular space] + 2 H+ [extracellular space] -> Fumarate [cytosol] + 2 H+ [cytosol] | several | - | WP_035105747.1 | -
FUMt2_3: Fumarate transport via proton symport (3 H) | Fumarate [extracellular space] + 3 H+ [extracellular space] -> Fumarate [cytosol] + 3 H+ [cytosol] | several | - | WP_046453373.1 | -
GLCt2: D-glucose transport in via proton symport | D-Glucose [extracellular space] + H+ [extracellular space] -> D-Glucose [cytosol] + H+ [cytosol] | several | - | WP_035104470.1 | -
GLYALDt: Glyceraldehyde facilitated diffusion | D-Glyceraldehyde [extracellular space] <-> D-Glyceraldehyde [cytosol] | several | - | WP_035106311.1 | -
GLYCLTt2r: Glycolate transport via proton symport, reversible | Glycolate [extracellular space] + H+ [extracellular space] <-> Glycolate [cytosol] + H+ [cytosol] | several | - | WP_046453327.1 | -
GLYCt: Glycerol transport via channel | Glycerol [cytosol] <-> Glycerol [extracellular space] | several | - | WP_035106311.1 | -
GLYt2r: Glycine reversible transport via proton symport | Glycine [extracellular space] + H+ [extracellular space] <-> Glycine [cytosol] + H+ [cytosol] | several | - | WP_035105508.1 | -
GUAt2r: Guanine reversible transport via proton symport | Guanine [extracellular space] + H+ [extracellular space] -> Guanine [cytosol] + H+ [cytosol] | several | - | WP_035107081.1 | -
H2Ot: H2O transport via diffusion | H2O [extracellular space] <-> H2O [cytosol] | several | - | none (spontaneous) | -
H2St | Hydrogen sulfide [extracellular space] <-> Hydrogen sulfide [cytosol] | several | - | none (spontaneous) | -
HXANt2r: Hypoxanthine reversible transport via proton symport | H+ [extracellular space] + Hypoxanthine [extracellular space] -> H+ [cytosol] + Hypoxanthine [cytosol] | several | - | WP_035107081.1 | -
Kt2r: Potassium reversible transport  via proton symport | H+ [extracellular space] + Potassium [extracellular space] -> H+ [cytosol] + Potassium [cytosol] | several | - | WP_046453608.1 | -
LCTSt: Lactose transport via proton symport | H+ [extracellular space] + Lactose [extracellular space] <-> H+ [cytosol] + Lactose [cytosol] | several | - | - | -
L_LACt2r: L lactate reversible transport via proton symport | H+ [extracellular space] + L-Lactate [extracellular space] <-> H+ [cytosol] + L-Lactate [cytosol] | several | - | WP_046453327.1 | -
MALt2_2: Malate transport via proton symport (2 H) | 2 H+ [extracellular space] + L-Malate [extracellular space] -> 2 H+ [cytosol] + L-Malate [cytosol] | several | - | WP_035105747.1 | -
MALt2_3: Malate transport via proton symport (3 H) | 3 H+ [extracellular space] + L-Malate [extracellular space] -> 3 H+ [cytosol] + L-Malate [cytosol] | several | - | WP_046453373.1 | -
NAt3_1: Sodium proton antiporter  HNA is 11 | Sodium [cytosol] + H+ [extracellular space] -> H+ [cytosol] + Sodium [extracellular space] | several | - | WP_035104374.1 or WP_035104376.1 or WP_046453552.1 | -
NAt3_15: Sodium proton antiporter (H:NA is 1.5) | 2 Sodium [cytosol] + 3 H+ [extracellular space] -> 3 H+ [cytosol] + 2 Sodium [extracellular space] | several | - | WP_035107110.1 | -
NH4t: Ammonia reversible transport | Ammonium [extracellular space] <-> Ammonium [cytosol] | several | - | WP_035106318.1 (can also be spontaneous) | -
O2t: O2 transport  diffusion | O2 [extracellular space] <-> O2 [cytosol] | several | - | none (spontaneous) | -
PIt2r: Phosphate reversible transport via symport | H+ [extracellular space] + Phosphate [extracellular space] <-> H+ [cytosol] + Phosphate [cytosol] | several | - | WP_046453135.1 | -
PNTOt2: Pantothenate reversible transport via proton symport | H+ [extracellular space] + (R)-Pantothenate [extracellular space] <-> H+ [cytosol] + (R)-Pantothenate [cytosol] | several | - | WP_046453267.1 | -
PROt2r: L proline reversible transport via proton symport | H+ [extracellular space] + L-Proline [extracellular space] <-> H+ [cytosol] + L-Proline [cytosol] | several | - | WP_035105681.1 | -
PROt4: Na+/Proline-L symporter | Sodium [extracellular space] + L-Proline [extracellular space] -> Sodium [cytosol] + L-Proline [cytosol] | several | - | WP_035105681.1 | -
SPMDt3: Spermidine transport out via proton antiport | Spermidine [cytosol] + H+ [extracellular space] -> H+ [cytosol] + Spermidine [extracellular space] | several | - | WP_046453318.1 | -
SUCCt2_2: Succinate transport via proton symport (2 H) | 2 H+ [extracellular space] + Succinate [extracellular space] -> 2 H+ [cytosol] + Succinate [cytosol] | several | - | WP_035105747.1 | -
SUCCt2r: Succinate transport via proton symport | H+ [extracellular space] + Succinate [extracellular space] <-> H+ [cytosol] + Succinate [cytosol] | several | - | WP_035106229.1 | -
SUCCt2_3: Succintate transport via proton symport (3 H) | 3 H+ [extracellular space] + Succinate [extracellular space] -> 3 H+ [cytosol] + Succinate [cytosol] | several | - | WP_046453373.1 | -
THMt2: Thiamine transport in via proton symport | H+ [extracellular space] + Thiamin [extracellular space] -> H+ [cytosol] + Thiamin [cytosol] | several | - | - | -
UREAt: Urea transport via facilitate diffusion | Urea [extracellular space] <-> Urea [cytosol] | several | - | WP_035106311.1 | -